L-methionine biosynthesis via salvage pathway in Vagococcus coleopterorum

Class: Amino-acid biosynthesis. Proteins placed by automatic annotation (unreviewed entries).

Sub-pathway: S-methyl-5-thio-alpha-D-ribose 1-phosphate from S-methyl-5'-thioadenosine (hydrolase route)
Step 1 of 2: adenosylhomocysteine nucleosidase (EC 3.2.2.9); methylthioadenosine nucleosidase (EC 3.2.2.16). Genes: mtnN (G7081_03325, A0A6G8AM67)
  S-methyl-5'-thioadenosine + H2O = 5-(methylsulfanyl)-D-ribose + adenine [RHEA:13617]
  5'-deoxyadenosine + H2O = 5-deoxy-D-ribose + adenine [RHEA:29859]
  S-adenosyl-L-homocysteine + H2O = S-(5-deoxy-D-ribos-5-yl)-L-homocysteine + adenine [RHEA:17805]
